RNA polymerase - Bengtsoniella intestinalis
KEGG pathway bie03020
Organism: Bengtsoniella intestinalis (Prokaryotes > Bacteria > Clostridia > Bengtsoniella)
The steps and any description are KEGG's general ones. This genome's genes are matched to them by orthology.
Only part of this genome's gene assignments is listed here.
Class: Genetic Information Processing > Transcription

Genes
  rpoC (RFF05_11900): DNA-directed RNA polymerase subunit beta' [K03046; EC 2.7.7.6]
  rpoZ (RFF05_02005): DNA-directed RNA polymerase subunit omega [K03060; EC 2.7.7.6]
